Nucleotide Salvage Pathway in Geobacter metallireducens GS 15
Subsystem of EMBL GEMs Geobacter metallireducens GS 15, a genome-scale metabolic model of Geobacter metallireducens GS 15. It holds 54 reactions and 50 genes.
The model file names no subsystems; reactions are grouped by the subsystem or pathway that their identifiers have in BiGG, VMH, KEGG or MetaCyc, so a group may be only a fragment of its pathway.

reaction | equation | compartment | EC | gene rule | PMID
Adenylate kinase | AMP + ATP <=> 2 ADP | cytosol | 2.7.4.3 | WP_011365702.1 | -
Adentylate kinase (GTP) | AMP + GTP <=> ADP + GDP | cytosol | 2.7.4.4 | WP_011365702.1 | -
Adentylate kinase (ITP) | AMP + ITP <=> ADP + IDP | cytosol | - | WP_011365702.1 | -
Adenosine kinase | Adenosine + ATP => ADP + AMP + H+ | cytosol | 2.7.1.74 | WP_011366082.1 | -
Ap4A synthetase | 2 ATP + H+ => P1,P4-Bis(5'-adenosyl) tetraphosphate + Diphosphate | cytosol | 2.7.7 | WP_004512007.1 | -
Ap4A hydrolase | P1,P4-Bis(5'-adenosyl) tetraphosphate + H2O => 2 ADP + 2 H+ | cytosol | 3.6.1.41 | WP_004512985.1 | -
Cytosine deaminase | Cytosine + H+ + H2O => Ammonium + Uracil | cytosol | 3.5.4.1 | WP_004513681.1 | -
Uracil phosphoribosyltransferase | 5-Phospho-alpha-D-ribose 1-diphosphate + Uracil => Diphosphate + UMP | cytosol | 2.4.2.9 | WP_004513335.1 | -
UMP kinase | ATP + UMP <=> ADP + UDP | cytosol | 2.7.4.4 | WP_004512115.1 | -
Cytidylate kinase (CMP) | ATP + CMP <=> ADP + CDP | cytosol | 2.7.4.25 | WP_004513011.1 | -
Nucleoside-diphosphate kinase (ATP:CDP) | ATP + CDP <=> ADP + CTP | cytosol | 2.7.4.6 | WP_004511774.1 | -
Nucleoside-triphosphatase (CTP) | CTP + H2O => CDP + H+ + Phosphate | cytosol | 3.6.1.5 | WP_004513539.1 | -
Ribonucleoside-diphosphate reductase (CDP) | CDP + Reduced thioredoxin => DCDP + H2O + Oxidized thioredoxin | cytosol | 1.17.4.1 | WP_004511807.1 or WP_004512069.1 or WP_004512669.1 | -
Cytidylate kinase (dCMP) | ATP + DCMP <=> ADP + DCDP | cytosol | 2.7.4.25 | WP_004513011.1 | -
Nucleoside-diphosphate kinase (ATP:dCDP) | ATP + DCDP <=> ADP + DCTP | cytosol | 2.7.4.6 | WP_004511774.1 | -
Nucleoside triphosphate pyrophosphorylase (dctp) | DCTP + H2O => DCMP + H+ + Diphosphate | cytosol | 3.6.1.65 | WP_004512501.1 or WP_004512796.1 | -
Nucleoside triphosphate pyrophosphorylase (ctp) | CTP + H2O => CMP + H+ + Diphosphate | cytosol | 3.6.1.8 | WP_004512501.1 or WP_004512796.1 | -
Diguanylate cyclase | 2 GTP => 2 Diphosphate + Cyclic diguanosine monophosphate | cytosol | - | WP_004511739.1 or WP_004511832.1 or WP_004511926.1 or WP_004511930.1 or WP_004512068.1 or WP_004512475.1 or WP_004512984.1 or WP_004513518.1 or WP_004513527.1 or WP_004513810.1 or WP_004514148.1 or WP_004514193.1 or WP_004514382.1 or WP_004514440.1 or WP_004514473.1 or WP_004514539.1 or WP_011365712.1 | -
GTP amine hydrolysis (spontaneous) | GTP + H+ + H2O => Ammonium + XTP | cytosol | - | none (spontaneous) | -
Nucleoside triphosphate pyrophosphorylase (xtp) | H2O + XTP => H+ + Diphosphate + Xanthosine 5'-phosphate | cytosol | 3.6.1.66 | WP_004511970.1 | -
Guanine phosphoribosyltransferase | Guanine + 5-Phospho-alpha-D-ribose 1-diphosphate => GMP + Diphosphate | cytosol | 2.4.2.8 | WP_004511744.1 | -
Guanylate kinase (GMP:ATP) | ATP + GMP <=> ADP + GDP | cytosol | 2.7.4.8 | WP_004513293.1 | -
Linear diguanylate phosphodiesterase | H2O + 5-Phosphoguanylyl(3->5)guanosine => 2 GMP + H+ | cytosol | - | - | -
Nucleoside-diphosphate kinase (ATP:GDP) | ATP + GDP <=> ADP + GTP | cytosol | 2.7.4.6 | WP_004511774.1 | -
Nucleoside-diphosphate kinase (ATP:UDP) | ATP + UDP <=> ADP + UTP | cytosol | 2.7.4.6 | WP_004511774.1 | -
Nucleoside triphosphate pyrophosphorylase (utp) | H2O + UTP => H+ + Diphosphate + UMP | cytosol | 3.6.1.8 | WP_004512501.1 | -
Nicotinate-nucleotide adenylyltransferase | ATP + H+ + Nicotinate D-ribonucleotide <=> Deamino-NAD+ + Diphosphate | cytosol | 2.7.7.18 | WP_004512638.1 | -
Nucleoside-triphosphatase (ITP) | H2O + ITP => H+ + IDP + Phosphate | cytosol | 3.6.1.5 | WP_004513539.1 | -
Nucleoside-triphosphatase (GTP) | GTP + H2O => GDP + H+ + Phosphate | cytosol | 3.6.5.6 | WP_004513539.1 | -
Nucleoside triphosphate pyrophosphorylase (gtp) | GTP + H2O => GMP + H+ + Diphosphate | cytosol | 3.6.1.8 | WP_004512501.1 | -
Nucleoside triphosphate pyrophosphorylase (atp) | ATP + H2O => AMP + H+ + Diphosphate | cytosol | 3.6.1.8 | WP_004512501.1 | -
3',5'-cyclic-nucleotide phosphodiesterase | CAMP + H2O => AMP + H+ | cytosol | 3.1.4.53 | WP_004514009.1 | -
Purine-nucleoside phosphorylase (Adenosine) | Adenosine + Phosphate <=> Adenine + Alpha-D-Ribose 1-phosphate | cytosol | 2.4.2.1 | WP_011365796.1 | -
Adenine deaminase | Adenine + H+ + H2O => Hypoxanthine + Ammonium | cytosol | 3.5.4.2 | WP_011365957.1 | -
Hypoxanthine dehydrogenase | H2O + Hypoxanthine + NAD+ => H+ + NADH + Xanthine | cytosol | 1.17.1.4 | WP_004513065.1 or WP_004513068.1 or WP_004513646.1 | -
Xanthine dehydrogenase | H2O + NAD+ + Xanthine => H+ + NADH + Urate | cytosol | 1.17.1.4 | WP_004513065.1 or WP_004513068.1 or WP_004513646.1 | -
Hypoxanthine phosphoribosyltransferase (Hypoxanthine) | Hypoxanthine + 5-Phospho-alpha-D-ribose 1-diphosphate => IMP + Diphosphate | cytosol | 2.4.2.8 | WP_004511744.1 | -
Adenine phosphoribosyltransferase | Adenine + 5-Phospho-alpha-D-ribose 1-diphosphate => AMP + Diphosphate | cytosol | 2.4.2.8 | WP_004511645.1 | -
Ribonucleoside-diphosphate reductase (ADP) | ADP + Reduced thioredoxin => DADP + H2O + Oxidized thioredoxin | cytosol | 1.17.4.1 | WP_004511807.1 or WP_004512069.1 or WP_004512669.1 | -
Deoxyadenylate kinase | ATP + DAMP <=> ADP + DADP | cytosol | 2.7.4.3 | WP_004511487.1 or WP_011365702.1 | -
Nucleoside-diphosphate kinase (ATP:dADP) | ATP + DADP <=> ADP + DATP | cytosol | 2.7.4.6 | WP_004511774.1 | -
Nucleoside triphosphate pyrophosphorylase (datp) | DATP + H2O => DAMP + H+ + Diphosphate | cytosol | 3.6.1.19 | WP_004512501.1 | -
Ribonucleoside-diphosphate reductase (GDP) | GDP + Reduced thioredoxin => DGDP + H2O + Oxidized thioredoxin | cytosol | 1.17.4.1 | WP_004511807.1 or WP_004512069.1 or WP_004512669.1 | -
Deoxyguanylate kinase (dGMP:ATP) | ATP + DGMP <=> ADP + DGDP | cytosol | 2.7.4.8 | WP_004513293.1 | -
Nucleoside-diphosphate kinase (ATP:dGDP) | ATP + DGDP <=> ADP + DGTP | cytosol | 2.7.4.6 | WP_004511774.1 | -
Nucleoside triphosphate pyrophosphorylase (dgtp) | DGTP + H2O => DGMP + H+ + Diphosphate | cytosol | 3.6.1.19 | WP_004512501.1 | -
Nucleoside triphosphate tripolyhydrolase | DGTP + H2O => Deoxyguanosine + Inorganic triphosphate | cytosol | 3.1.5.1 | WP_004513342.1 | -
Ribonucleoside-diphosphate reductase (UDP) | Reduced thioredoxin + UDP => DUDP + H2O + Oxidized thioredoxin | cytosol | 1.17.4.1 | WP_004511807.1 or WP_004512069.1 or WP_004512669.1 | -
Nucleoside-diphosphate kinase (ATP:dUDP) | ATP + DUDP <=> ADP + DUTP | cytosol | 2.7.4.6 | WP_004511774.1 | -
DUTP diphosphatase | DUTP + H2O => DUMP + H+ + Diphosphate | cytosol | 3.6.1.23 | WP_004511472.1 or WP_004512796.1 | -
Thymidylate synthase | DUMP + 5,10-Methylenetetrahydrofolate => 7,8-Dihydrofolate + DTMP | cytosol | 2.1.1.45 | WP_004512350.1 or WP_081431790.1 | -
DTMP kinase | ATP + DTMP <=> ADP + DTDP | cytosol | 2.7.4.9 | WP_004512688.1 or WP_004513302.1 | -
Nucleoside-diphosphate kinase (ATP:dTDP) | ATP + DTDP <=> ADP + DTTP | cytosol | 2.7.4.6 | WP_004511774.1 | -
Nucleoside triphosphate pyrophosphorylase (dttp) | DTTP + H2O => DTMP + H+ + Diphosphate | cytosol | 3.6.1.19 | WP_004512501.1 or WP_004512796.1 | -